Coenzyme metabolism > chlorophyll metabolism > chlorophyll biosynthesis > Mg-protoporphyrin IX monomethylester cyclase complex
Durio zibethinus, MapMan bin assignment (PLAZA 5.0)

Identifier: 7.13.1.3
Parent bin: Coenzyme metabolism > chlorophyll metabolism > chlorophyll biosynthesis
Child terms with annotated genes: Coenzyme metabolism > chlorophyll metabolism > chlorophyll biosynthesis > Mg-protoporphyrin IX monomethylester cyclase complex > catalytic component CRD1 (2); Coenzyme metabolism > chlorophyll metabolism > chlorophyll biosynthesis > Mg-protoporphyrin IX monomethylester cyclase complex > scaffolding component LCAA (1)

Coenzyme metabolism > chlorophyll metabolism > chlorophyll biosynthesis > Mg-protoporphyrin IX monomethylester cyclase complex > catalytic component CRD1 (2):
- Duzib128G1152
- Duzib093G1273

Coenzyme metabolism > chlorophyll metabolism > chlorophyll biosynthesis > Mg-protoporphyrin IX monomethylester cyclase complex > scaffolding component LCAA (1):
- Duzib168G0065
